Organism: Allobosea caraganae. Proteins placed by automatic annotation (unreviewed entries).

Sub-pathway: L-homocysteine from S-adenosyl-L-homocysteine
Step 1 of 1: adenosylhomocysteinase (EC 3.13.2.1). Genes: ahcY (DWE98_07665, A0A370L9R8)
  S-adenosyl-L-homocysteine + H2O = L-homocysteine + adenosine [RHEA:21708]

Pathway: L-homocysteine biosynthesis (amino-acid biosynthesis) in Allobosea caraganae.
